One subsystem of EMBL GEMs Bacillus vireti DSM 15602, a genome-scale metabolic model of Bacillus vireti DSM 15602: 8 reactions and 8 genes.
The model file names no subsystems; reactions are grouped by the subsystem or pathway that their identifiers have in BiGG, VMH, KEGG or MetaCyc, so a group may be only a fragment of its pathway.

1. D-serine dehydrogenase
   Nicotinamide adenine dinucleotide phosphate + D-Serine <=> 2-Aminomalonate semialdehyde + H+ + Nicotinamide adenine dinucleotide phosphate - reduced  (cytosol)
   Genes: WP_024028042.1

2. L-serine dehydrogenase, EC 1.1.1.276
   Nicotinamide adenine dinucleotide phosphate + L-Serine <=> 2-Aminomalonate semialdehyde + H+ + Nicotinamide adenine dinucleotide phosphate - reduced  (cytosol)
   Genes: WP_024028042.1 or WP_024030434.1

3. Glycine hydroxymethyltransferase, reversible, EC 2.1.2.1
   L-Serine + 5,6,7,8-Tetrahydrofolate <=> Glycine + H2O + 5,10-Methylenetetrahydrofolate  (cytosol)
   Genes: WP_024030598.1

4. Glycine C-acetyltransferase, EC 2.3.1.37
   Acetyl-CoA + Glycine <=> L-2-Amino-3-oxobutanoate + Coenzyme A  (cytosol)
   Genes: WP_024026867.1

5. Glycerate kinase, EC 2.7.1.31
   ATP + (R)-Glycerate => D-Glycerate 2-phosphate + ADP + H+  (cytosol)
   Genes: WP_024027226.1

6. Phosphoglycerate dehydrogenase, EC 1.1.1.95
   3-Phospho-D-glycerate + Nicotinamide adenine dinucleotide => 3-Phosphohydroxypyruvate + H+ + Nicotinamide adenine dinucleotide - reduced  (cytosol)
   Genes: WP_024029334.1

7. Phosphoserine transaminase, EC 2.6.1.52
   3-Phosphohydroxypyruvate + L-Glutamate => 2-Oxoglutarate + O-Phospho-L-serine  (cytosol)

8. L-serine deaminase, EC 4.3.1.19
   L-Serine => Ammonium + Pyruvate  (cytosol)
   Genes: WP_024030231.1 and WP_024030232.1

Subsystem: Glycine and Serine Metabolism